GMP biosynthesis in Pseudidiomarina atlantica

Class: Purine metabolism. Proteins placed by automatic annotation (unreviewed entries).

Sub-pathway: GMP from XMP (L-Gln route)
Step 1 of 1: GMP synthase (glutamine-hydrolyzing) (EC 6.3.5.2). Genes: guaA (IDAT_08865, A0A094IMT1)
  XMP + L-glutamine + ATP + H2O = GMP + L-glutamate + AMP + diphosphate + 2 H(+) [RHEA:11680]
